Pathway: Biotin metabolism - Magnetospirillum sp. XM-1
KEGG pathway magx00780
Organism: Magnetospirillum sp. XM-1 (Prokaryotes > Bacteria > Alphaproteobacteria > Magnetospirillum)
Derived from the reference map by orthology, which does not show that the pathway is active here.
Class: Metabolism > Metabolism of cofactors and vitamins

Pimeloyl-ACP biosynthesis, BioC-BioH pathway, malonyl-ACP => pimeloyl-ACP (module M00572, complete in this genome)
Step 1: Malonyl-[acyl-carrier protein] => Malonyl-[acp] methyl ester. S-Adenosyl-L-methionine + Malonyl-[acyl-carrier protein] <=> S-Adenosyl-L-homocysteine + Malonyl-[acp] methyl ester (R09543, EC 2.1.1.197). Catalysed by malonyl-CoA O-methyltransferase: XM1_3570.
Step 2: Malonyl-[acp] methyl ester => 3-Ketoglutaryl-[acp] methyl ester. Malonyl-[acp] methyl ester + Malonyl-[acyl-carrier protein] <=> 3-Ketoglutaryl-[acp] methyl ester + CO2 + Acyl-carrier protein (R10115, EC 2.3.1.179, 2.3.1.41). Catalysed by 3-oxoacyl-[acyl-carrier-protein] synthase I: XM1_2495; 3-oxoacyl-[acyl-carrier-protein] synthase II: fabF (XM1_2866), XM1_2498.
Step 3: 3-Ketoglutaryl-[acp] methyl ester => 3-Hydroxyglutaryl-[acp] methyl ester. 3-Ketoglutaryl-[acp] methyl ester + NADPH + H+ <=> 3-Hydroxyglutaryl-[acp] methyl ester + NADP+ (R10116, EC 1.1.1.100). Catalysed by 3-oxoacyl-[acyl-carrier protein] reductase: XM1_2906, fabG (XM1_2864), XM1_3699, XM1_2476, fabG (XM1_2497).
Step 4: 3-Hydroxyglutaryl-[acp] methyl ester => Enoylglutaryl-[acp] methyl ester. 3-Hydroxyglutaryl-[acp] methyl ester <=> Enoylglutaryl-[acp] methyl ester + H2O (R10117, EC 4.2.1.59). Catalysed by 3-hydroxyacyl-[acyl-carrier-protein] dehydratase: fabZ (XM1_3224).
Step 5: Enoylglutaryl-[acp] methyl ester => Glutaryl-[acp] methyl ester. Enoylglutaryl-[acp] methyl ester + NADPH + H+ <=> Glutaryl-[acp] methyl ester + NADP+ (R10118, EC 1.3.1.10). Catalysed by enoyl-[acyl-carrier protein] reductase I: fabI (XM1_3853), fabI (XM1_0393).
Step 6: Glutaryl-[acp] methyl ester => 3-Ketopimeloyl-[acp] methyl ester. Glutaryl-[acp] methyl ester + Malonyl-[acyl-carrier protein] <=> 3-Ketopimeloyl-[acp] methyl ester + CO2 + Acyl-carrier protein (R10119, EC 2.3.1.179, 2.3.1.41). Catalysed by 3-oxoacyl-[acyl-carrier-protein] synthase I: XM1_2495; 3-oxoacyl-[acyl-carrier-protein] synthase II: fabF, XM1_2498.
Step 7: 3-Ketopimeloyl-[acp] methyl ester => 3-Hydroxypimeloyl-[acp] methyl ester. 3-Ketopimeloyl-[acp] methyl ester + NADPH + H+ <=> 3-Hydroxypimeloyl-[acp] methyl ester + NADP+ (R10120, EC 1.1.1.100). Catalysed by 3-oxoacyl-[acyl-carrier protein] reductase: XM1_2906, fabG, XM1_3699, XM1_2476.
Step 8: 3-Hydroxypimeloyl-[acp] methyl ester => Enoylpimeloyl-[acp] methyl ester. 3-Hydroxypimeloyl-[acp] methyl ester <=> Enoylpimeloyl-[acp] methyl ester + H2O (R10121, EC 4.2.1.59). Catalysed by 3-hydroxyacyl-[acyl-carrier-protein] dehydratase: fabZ.
Step 9: Enoylpimeloyl-[acp] methyl ester => Pimeloyl-[acyl-carrier protein] methyl ester. Enoylpimeloyl-[acp] methyl ester + NADPH + H+ <=> Pimeloyl-[acyl-carrier protein] methyl ester + NADP+ (R10122, EC 1.3.1.10). Catalysed by enoyl-[acyl-carrier protein] reductase I: fabI.
Step 10: Pimeloyl-[acyl-carrier protein] methyl ester => Pimeloyl-[acyl-carrier protein]. Pimeloyl-[acyl-carrier protein] methyl ester + H2O <=> Pimeloyl-[acyl-carrier protein] + Methanol (R09725, EC 3.1.1.85). Catalysed by pimeloyl-[acyl-carrier protein] methyl ester esterase: XM1_3569.

Biotin biosynthesis, pimeloyl-ACP/CoA => biotin (module M00123, complete in this genome)
Step 1: Pimeloyl-[acyl-carrier protein] => 8-Amino-7-oxononanoate. Pimeloyl-[acyl-carrier protein] + L-Alanine <=> 8-Amino-7-oxononanoate + Acyl-carrier protein + CO2 (R10124, EC 2.3.1.47). Catalysed by 8-amino-7-oxononanoate synthase: XM1_3568.
Step 2: New starting compound: Pimeloyl-CoA => 8-Amino-7-oxononanoate. Pimeloyl-CoA + L-Alanine <=> 8-Amino-7-oxononanoate + CoA + CO2 (R03210, EC 2.3.1.47). Catalysed by 8-amino-7-oxononanoate synthase: XM1_3568.
Step 3: 8-Amino-7-oxononanoate => 7,8-Diaminononanoate. S-Adenosyl-L-methionine + 8-Amino-7-oxononanoate <=> S-Adenosyl-4-methylthio-2-oxobutanoate + 7,8-Diaminononanoate (R03231, EC 2.6.1.62). Catalysed by adenosylmethionine---8-amino-7-oxononanoate aminotransferase: bioA (XM1_3572).
Step 4: 7,8-Diaminononanoate => Dethiobiotin. ATP + 7,8-Diaminononanoate + CO2 <=> ADP + Orthophosphate + Dethiobiotin (R03182, EC 6.3.3.3). Catalysed by dethiobiotin synthetase: bioD (XM1_3571).
Step 5: Dethiobiotin => Biotin. Dethiobiotin + Sulfur donor + 2 S-Adenosyl-L-methionine + 2 e- + 2 H+ <=> Biotin + 2 L-Methionine + 2 5'-Deoxyadenosine (R01078, EC 2.8.1.6). Catalysed by biotin synthase: bioB (XM1_3567).

Further reactions
- 8-Amino-7-(carboxyamino)nonanoate => Dethiobiotin. 8-Amino-7-(carboxyamino)nonanoate + ATP <=> Dethiobiotin + ADP + Orthophosphate (R12934, EC 6.3.3.3). Catalysed by dethiobiotin synthetase: bioD.
- Biotin => Biotinyl-5'-AMP. ATP + Biotin <=> Diphosphate + Biotinyl-5'-AMP (R01074, EC 6.3.4.15). Catalysed by BirA family transcriptional regulator, biotin operon repressor / biotin---[acetyl-CoA-carboxylase] ligase: birA (XM1_3583).
- Biotinyl-5'-AMP => Holo-[carboxylase]. Biotinyl-5'-AMP + Apo-[carboxylase] <=> AMP + Holo-[carboxylase] (R05145, EC 6.3.4.15). Catalysed by BirA family transcriptional regulator, biotin operon repressor / biotin---[acetyl-CoA-carboxylase] ligase: birA.

Modules complete in this genome
- Biotin biosynthesis, pimeloyl-ACP/CoA => biotin (M00123)
- Pimeloyl-ACP biosynthesis, BioC-BioH pathway, malonyl-ACP => pimeloyl-ACP (M00572)
